TNF signaling pathway - Bos indicus (zebu cattle)
KEGG pathway biu04668
Organism: Bos indicus (zebu cattle) (Eukaryotes > Animals > Mammals > Artiodactyla)
Genes are placed on KEGG's reference pathway by orthology. The organism may not use every step.
Class: Environmental Information Processing > Signal transduction

Tumor necrosis factor (TNF), as a critical cytokine, can induce a wide range of intracellular signal pathways including apoptosis and cell survival as well as inflammation and immunity. Activated TNF is assembled to a homotrimer and binds to its receptors (TNFR1, TNFR2) resulting in the trimerization of TNFR1 or TNFR2. TNFR1 is expressed by nearly all cells and is the major receptor for TNF (also called TNF-alpha). In contrast, TNFR2 is expressed in limited cells such as CD4 and CD8 T lymphocytes, endothelial cells, microglia, oligodendrocytes, neuron subtypes, cardiac myocytes, thymocytes and human mesenchymal stem cells. It is the receptor for both TNF and LTA (also called TNF-beta). Upon binding of the ligand, TNFR mediates the association of some adaptor proteins such as TRADD or TRAF2, which in turn initiate recruitment of signal transducers. TNFR1 signaling induces activation of many genes, primarily controlled by two distinct pathways, NF-kappa B pathway and the MAPK cascade, or apoptosis and necroptosis. TNFR2 signaling activates NF-kappa B pathway including PI3K-dependent NF-kappa B pathway and JNK pathway leading to survival.

Interactions and regulation (reference wiring, genes placed by orthology):
  TNF activates TNFRSF1A.
  TNFRSF1A activates TRADD.
  TNFRSF1A dissociates from BAG4.
  TRAF2/TRAF5 activates MAP3K7, MAP3K14 and BIRC3/BIRC2/109555878 [BIRC2_3].
  BIRC3/BIRC2/109555878 [BIRC2_3] ubiquitinates RIPK1.
  MAP3K7 phosphorylates MAP2K4/MAP2K7, MAP2K3/MAP2K6 and IKBKB.
  MAP2K3/MAP2K6 phosphorylates MAPK14/MAPK13.
  MAPK14/MAPK13 acts indirectly on RPS6KA5/RPS6KA4.
  RPS6KA5/RPS6KA4 activates CREB1 group (CREB1, CREB3L4, CREB3L2, CREB3L3, CREB3, CREB3L1, ATF2, ATF4, CREB5, ATF6B).
  MAP2K4/MAP2K7 phosphorylates MAPK8/MAPK10/MAPK9.
  MAPK8/MAPK10/MAPK9 acts indirectly on JUN/FOS.
  MAPK8/MAPK10/MAPK9 activates ITCH by phosphorylation.
  ITCH inhibits CFLAR.
  CFLAR inhibits CASP8.
  CASP8 activates CASP7 and CASP3.
  IKBKB phosphorylates NFKBIA.
  NFKBIA dissociates from RELA/NFKB1.
  RELA/NFKB1 induces expression of CFLAR.
  MAP3K14 phosphorylates CHUK.
  MAP3K5 activates MAP2K4/MAP2K7.
  MAP3K8 activates MAP2K4/MAP2K7.
  MAP3K8 phosphorylates MAP2K1.
  MAP2K1 phosphorylates MAPK1/MAPK3.
  MAPK1/MAPK3 acts indirectly on RPS6KA5/RPS6KA4.
  ADAM17 binds RHBDF2/RHBDF1.
  RHBDF2/RHBDF1 binds FRMD8.
  RIPK1 binds RIPK3.
  RIPK3 phosphorylates MLKL.
  MLKL activates PGAM5.
  RIPK1 activates FADD by phosphorylation.
  FADD activates CASP8.
  PGAM5 activates DNM1L by dephosphorylation.
  TNF/LTA activates TNFRSF1B.
  TNFRSF1B activates TRAF2 and DAB2IP.
  TNFRSF1B indirectly activates IRF1.
  TRAF2 activates PIK3CA group (PIK3CA, PIK3CB, PIK3CD, PIK3R3, PIK3R2, PIK3R1), MAP3K14 and BIRC3/BIRC2/109555878 [BIRC2_3].
  MAP3K14 phosphorylates IKBKB/CHUK.
  IKBKB/CHUK phosphorylates NFKBIA.
  PIK3CA group acts indirectly on AKT3/AKT2 (phosphorylation).
  BIRC3/BIRC2/109555878 [BIRC2_3] activates RIPK1.
  RIPK1 activates MAP2K3.
  MAP2K3 phosphorylates MAPK14/MAPK13.
  DAB2IP acts indirectly on MAPK8/MAPK10/MAPK9.
  MAPK8/MAPK10/MAPK9 phosphorylates JUN.
  IRF1 induces expression of 109562667 [IFNB] group (109562667 [IFNB], 109562671 [IFNB], 109562674 [IFNB], 109562675 [IFNB], 109562852 [IFNB], 109562853 [IFNB], 109562855 [IFNB]).

Genes:
  CHUK (109553086): inhibitor of nuclear factor kappa-B kinase subunit alpha isoform X1 [K04467; EC 2.7.11.10]
  CASP7 (109553157): caspase-7 [K04397; EC 3.4.22.60]
  CASP3 (109553316): caspase-3 [K02187; EC 3.4.22.56]
  IKBKB (109553353): inhibitor of nuclear factor kappa-B kinase subunit beta [K07209; EC 2.7.11.10]
  BAG4 (109553457): BAG family molecular chaperone regulator 4 [K09558]
  VEGFC (109553526): vascular endothelial growth factor C [K05449]
  MAPK8 (109553773): mitogen-activated protein kinase 8 isoform X1 [K04440; EC 2.7.11.24]
  RELA (109554392): transcription factor p65 [K04735]
  CREB3L4 (109554418): cyclic AMP-responsive element-binding protein 3-like protein 4 isoform X1 [K09048]
  FADD (109554562): FAS-associated death domain protein [K02373]
  FRMD8 (109554572): FERM domain-containing protein 8 isoform X1 [K23972]
  RPS6KA4 (109554595): ribosomal protein S6 kinase alpha-4 [K16510; EC 2.7.11.1]
  VEGFD (109555471): vascular endothelial growth factor D isoform X1 [K05449]
  109555878: baculoviral IAP repeat-containing protein 2 isoform X1 [K16060]
  CSF1 (109555962): macrophage colony-stimulating factor 1 isoform X1 [K05453]
  109556011: vascular cell adhesion molecule 1 [K06527]
  109556012: vascular cell adhesion molecule 1 [K06527]
  JUN (109556235): transcription factor AP-1 [K04448]
  PIK3R3 (109556345): phosphoinositide-3-kinase regulatory subunit alpha/beta/delta [K02649]
  CREB5 (109557489): cyclic AMP-responsive element-binding protein 5 isoform X1 [K09047]
  CREB3L2 (109557676): LOW QUALITY PROTEIN: cyclic AMP-responsive element-binding protein 3-like protein 2 [K09048]
  PIK3CA (109557823): LOW QUALITY PROTEIN: phosphatidylinositol 4,5-bisphosphate 3-kinase catalytic subunit alpha isoform [K00922; EC 2.7.1.153]
  IL6 (109558077): interleukin-6 [K05405]
  DNM1L (109559542): dynamin-1-like protein [K17065; EC 3.6.5.5]
  TNFRSF1A (109559729): tumor necrosis factor receptor superfamily member 1A [K03158]
  PIK3CB (109559805): phosphatidylinositol 4,5-bisphosphate 3-kinase catalytic subunit beta isoform [K00922; EC 2.7.1.153]
  TAB1 (109559827): TGF-beta-activated kinase 1 and MAP3K7-binding protein 1 [K04403]
  ATF4 (109559832): cyclic AMP-dependent transcription factor ATF-4 [K04374]
  109560172: C-X-C motif chemokine 6 [K05506]
  NFKB1 (109560296): LOW QUALITY PROTEIN: nuclear factor NF-kappa-B p105 subunit [K02580]
  109560573: growth-regulated protein homolog gamma isoform X1 [K05505]
  109560578: growth-regulated protein homolog beta-like [K05505]
  109560579: growth-regulated protein homolog beta [K05505]
  CXCL10 (109560594): C-X-C motif chemokine 10 [K12671]
  MAPK10 (109560650): mitogen-activated protein kinase 10 isoform X1 [K04440; EC 2.7.11.24]
  MAP2K7 (109560948): dual specificity mitogen-activated protein kinase kinase 7 [K04431; EC 2.7.12.2]
  CSF2 (109561218): granulocyte-macrophage colony-stimulating factor [K05427]
  MAPK9 (109561331): mitogen-activated protein kinase 9 isoform X1 [K04440; EC 2.7.11.24]
  PIK3R2 (109561418): phosphatidylinositol 3-kinase regulatory subunit beta [K02649]
  JUNB (109561538): transcription factor jun-B [K09028]
  109561581: intercellular adhesion molecule 1 [K06490]
  CREB3L3 (109561750): cyclic AMP-responsive element-binding protein 3-like protein 3 isoform X1 [K09048]
  IRF1 (109561817): interferon regulatory factor 1 isoform X1 [K09444]
  109561935: interferon gamma inducible protein 47 [K17072]
  109562667: LOW QUALITY PROTEIN: interferon beta-3-like [K05415]
  109562671: interferon beta-2-like [K05415]
  109562674: interferon beta-2 [K05415]
  109562675: interferon beta-2-like [K05415]
  109562852: interferon beta-2-like [K05415]
  109562853: interferon beta-1-like [K05415]
  109562855: interferon beta-1 [K05415]
  CREB3 (109563018): cyclic AMP-responsive element-binding protein 3 isoform X1 [K09048]
  TRAF1 (109563408): TNF receptor-associated factor 1 isoform X1 [K03172]
  MAP3K7 (109563902): mitogen-activated protein kinase kinase kinase 7 [K04427; EC 2.7.11.25]
  MAP3K5 (109563980): mitogen-activated protein kinase kinase kinase 5 [K04426; EC 2.7.11.25]
  TNFAIP3 (109563985): tumor necrosis factor alpha-induced protein 3 [K11859; EC 3.4.19.12]
  TAB2 (109564026): TGF-beta-activated kinase 1 and MAP3K7-binding protein 2 [K04404]
  MAP2K1 (109564697): dual specificity mitogen-activated protein kinase kinase 1 isoform X1 [K04368; EC 2.7.12.2]
  RIPK3 (109564762): receptor-interacting serine/threonine-protein kinase 3 isoform X1 [K08847; EC 2.7.11.1]
  MMP14 (109564819): matrix metalloproteinase-14 [K07763; EC 3.4.24.80]
  FOS (109565363): proto-oncogene c-Fos [K04379]
  RPS6KA5 (109565420): ribosomal protein S6 kinase alpha-5 isoform X1 [K04445; EC 2.7.11.1]
  IL18R1 (109565872): interleukin-18 receptor 1 isoform X1 [K05173]
  IL1B (109566133): interleukin-1 beta [K04519]
  ATF2 (109566270): LOW QUALITY PROTEIN: cyclic AMP-dependent transcription factor ATF-2 [K04450]
  ADAM17 (109566404): disintegrin and metalloproteinase domain-containing protein 17 isoform X1 [K06059; EC 3.4.24.86]
  DAB2IP (109566418): disabled homolog 2-interacting protein isoform X1 [K19901]
  TRAF2 (109566626): TNF receptor-associated factor 2 [K03173; EC 2.3.2.27]
  ITCH (109567383): E3 ubiquitin-protein ligase Itchy homolog isoform X1 [K05632; EC 2.3.2.26]
  MMP9 (109567506): matrix metalloproteinase-9 [K01403; EC 3.4.24.35]
  JAG1 (109567857): protein jagged-1 isoform X1 [K06052]
  MAP3K8 (109568007): mitogen-activated protein kinase kinase kinase 8 isoform X1 [K04415; EC 2.7.11.25]
  BIRC3 (109568764): baculoviral IAP repeat-containing protein 3 [K16060]
  109569248: stromelysin-1-like [K01394; EC 3.4.24.17]
  CFLAR (109569493): CASP8 and FADD-like apoptosis regulator isoform X1 [K04724]
  CASP8 (109569521): caspase-8 [K04398; EC 3.4.22.61]
  BIRC2 (109569840): baculoviral IAP repeat-containing protein 2 [K16060]
  CREB3L1 (109569868): cyclic AMP-responsive element-binding protein 3-like protein 1 [K09048]
  CREB1 (109570093): cyclic AMP-responsive element-binding protein 1 isoform X1 [K05870]
  SELE (109570254): E-selectin [K06494]
  AKT3 (109570286): RAC-gamma serine/threonine-protein kinase isoform X1 [K04456; EC 2.7.11.1]
  PIK3CD (109570415): phosphatidylinositol 4,5-bisphosphate 3-kinase catalytic subunit delta isoform [K00922; EC 2.7.1.153]
  TNFRSF1B (109570565): tumor necrosis factor receptor superfamily member 1B isoform X1 [K05141]
  TRAF5 (109570606): TNF receptor-associated factor 5 [K09849]
  PTGS2 (109570734): prostaglandin G/H synthase 2 [K11987; EC 1.14.99.1]
  MAPK1 (109570973): mitogen-activated protein kinase 1 [K04371; EC 2.7.11.24]
  PGAM5 (109571145): serine/threonine-protein phosphatase PGAM5, mitochondrial isoform X1 [K15637; EC 3.1.3.16]
  IL15 (109571474): interleukin-15 [K05433]
  LIF (109571543): leukemia inhibitory factor [K05419]
  CX3CL1 (109572244): fractalkine isoform X1 [K05508]
  CYLD (109572313): ubiquitin carboxyl-terminal hydrolase CYLD isoform X1 [K08601; EC 3.4.19.12]
  AKT2 (109572496): RAC-beta serine/threonine-protein kinase [K04456; EC 2.7.11.1]
  TRADD (109572519): tumor necrosis factor receptor type 1-associated DEATH domain protein isoform X1 [K03171]
  BCL3 (109572740): B-cell lymphoma 3 protein [K09258]
  NOD2 (109572753): nucleotide-binding oligomerization domain-containing protein 2 isoform X1 [K10165]
  MLKL (109573003): mixed lineage kinase domain-like protein [K08849; EC 2.7.11.1]
  MAP2K6 (109573853): dual specificity mitogen-activated protein kinase kinase 6 isoform X1 [K04433; EC 2.7.12.2]
  MAP2K4 (109573969): dual specificity mitogen-activated protein kinase kinase 4 [K04430; EC 2.7.12.2]
  MAP3K14 (109574056): mitogen-activated protein kinase kinase kinase 14 [K04466; EC 2.7.11.25]
  MAP2K3 (109574182): dual specificity mitogen-activated protein kinase kinase 3 [K04432; EC 2.7.12.2]
  RHBDF2 (109574249): inactive rhomboid protein 2 [K27588]
  SOCS3 (109574319): suppressor of cytokine signaling 3 [K04696]
  109574464: C-C motif chemokine 2 [K14624]
  CCL5 (109574467): C-C motif chemokine 5 [K12499]
  PIK3R1 (109574805): LOW QUALITY PROTEIN: phosphatidylinositol 3-kinase regulatory subunit alpha [K02649]
  TRAF3 (109575564): TNF receptor-associated factor 3 isoform X1 [K03174]
  NFKBIA (109575581): NF-kappa-B inhibitor alpha [K04734]
  ATF6B (109576848): cyclic AMP-dependent transcription factor ATF-6 beta isoform X1 [K09049]
  CCL20 (109576954): C-C motif chemokine 20 isoform X1 [K14625]
  MAPK14 (109577010): mitogen-activated protein kinase 14 isoform X1 [K04441; EC 2.7.11.24]
  RIPK1 (109577264): receptor-interacting serine/threonine-protein kinase 1 [K02861; EC 2.7.11.1]
  EDN1 (109577403): endothelin-1 [K16366]
  MAPK13 (109577419): mitogen-activated protein kinase 13 [K04441; EC 2.7.11.24]
  TNF (109577428): tumor necrosis factor [K03156]
  LTA (109577429): lymphotoxin-alpha [K05468]
  RHBDF1 (109578557): inactive rhomboid protein 1 isoform X1 [K27588]
  MAPK3 (109578667): mitogen-activated protein kinase 3 [K04371; EC 2.7.11.24]
  FAS (109579171): tumor necrosis factor receptor superfamily member 6 [K04390]

Related pathways:
  MAPK signaling pathway; NF-kappa B signaling pathway; Ubiquitin mediated proteolysis; PI3K-Akt signaling pathway; Apoptosis
